Pathway: Glyoxylate and dicarboxylate metabolism - Klebsiella oxytoca KONIH1
KEGG pathway kok00630
Organism: Klebsiella oxytoca KONIH1 (Prokaryotes > Bacteria > Enterobacteria > Klebsiella)
The steps and any description are KEGG's general ones. This genome's genes are matched to them by orthology.
Class: Metabolism > Carbohydrate metabolism

Glyoxylate cycle (module M00012, complete in this genome)
1. Acetyl-CoA + Oxaloacetate <=> Citrate. Citrate + CoA <=> Acetyl-CoA + H2O + Oxaloacetate (R00351, EC 2.3.3.1). Catalysed by citrate synthase: gltA (KONIH1_19575), gltA (KONIH1_08545).
2. Citrate <=> cis-Aconitate. Citrate <=> cis-Aconitate + H2O (R01325, EC 4.2.1.3). Catalysed by aconitate hydratase: KONIH1_04315, KONIH1_12210; aconitate hydratase 2 / 2-methylisocitrate dehydratase: KONIH1_04810.
3. cis-Aconitate <=> Isocitrate. Isocitrate <=> cis-Aconitate + H2O (R01900, EC 4.2.1.3). Catalysed by aconitate hydratase: KONIH1_04315, KONIH1_12210; aconitate hydratase 2 / 2-methylisocitrate dehydratase: KONIH1_04810.
4. Isocitrate => Glyoxylate. Isocitrate <=> Succinate + Glyoxylate (R00479, EC 4.1.3.1). Catalysed by isocitrate/methylisocitrate lyase: KONIH1_01585.
5. Acetyl-CoA + Glyoxylate <=> (S)-Malate. (S)-Malate + CoA <=> Acetyl-CoA + H2O + Glyoxylate (R00472, EC 2.3.3.9). Catalysed by malate synthase: KONIH1_01580.
6. (S)-Malate <=> Oxaloacetate. (S)-Malate + NAD+ <=> Oxaloacetate + NADH + H+ (R00342, EC 1.1.1.37). Catalysed by malate dehydrogenase: KONIH1_26500.

Further reactions
Acetyl-CoA => Acetoacetyl-CoA. 2 Acetyl-CoA <=> CoA + Acetoacetyl-CoA (R00238, EC 2.3.1.9). Catalysed by acetyl-CoA C-acetyltransferase: KONIH1_24460, KONIH1_24240.
(R)-Methylmalonyl-CoA <=> Succinyl-CoA (R00833, EC 5.4.99.2). Catalysed by methylmalonyl-CoA mutase: KONIH1_24875.
2-Phosphoglycolate => Glycolate. 2-Phosphoglycolate + H2O <=> Glycolate + Orthophosphate (R01334, EC 3.1.3.18). Catalysed by phosphoglycolate phosphatase: KONIH1_27105.
Hydrogen peroxide => Oxygen. 2 Hydrogen peroxide <=> Oxygen + 2 H2O (R00009, EC 1.11.1.6). Catalysed by catalase: KONIH1_20425, katE (KONIH1_12020).
Glycine => L-Serine. 5,10-Methylenetetrahydrofolate + Glycine + H2O <=> Tetrahydrofolate + L-Serine (R00945, EC 2.1.2.1). Catalysed by glycine hydroxymethyltransferase: KONIH1_21665.
Hydroxypyruvate => D-Glycerate. D-Glycerate + NAD+ <=> Hydroxypyruvate + NADH + H+ (R01388, EC 1.1.1.81). Catalysed by glyoxylate/hydroxypyruvate/2-ketogluconate reductase: KONIH1_28090; glyoxylate/hydroxypyruvate reductase: KONIH1_22570, ghrA (KONIH1_11115).
Hydroxypyruvate => D-Glycerate. D-Glycerate + NADP+ <=> Hydroxypyruvate + NADPH + H+ (R01392, EC 1.1.1.79, 1.1.1.81). Catalysed by glyoxylate/hydroxypyruvate/2-ketogluconate reductase: KONIH1_28090; glyoxylate/hydroxypyruvate reductase: KONIH1_22570, ghrA.
Glycine => Ammonia. Glycine + Tetrahydrofolate + NAD+ <=> 5,10-Methylenetetrahydrofolate + Ammonia + CO2 + NADH + H+ (R01221, EC 1.4.1.27). Catalysed by glycine cleavage system P protein (glycine dehydrogenase): KONIH1_24815; dihydrolipoyl dehydrogenase: KONIH1_04790, KONIH1_14540; glycine cleavage system T protein (aminomethyltransferase): gcvT (KONIH1_24825); glycine cleavage system H protein: KONIH1_24820.
L-Glutamate => L-threo-3-Methylaspartate. L-threo-3-Methylaspartate <=> L-Glutamate (R00262, EC 5.4.99.1). Catalysed by methylaspartate mutase sigma subunit: KONIH1_08655; methylaspartate mutase epsilon subunit: KONIH1_08645.
L-threo-3-Methylaspartate => Mesaconate. L-threo-3-Methylaspartate <=> Mesaconate + Ammonia (R03696, EC 4.3.1.2). Catalysed by methylaspartate ammonia-lyase: KONIH1_08640.
Formate <=> CO2. Formate + NAD+ <=> H+ + CO2 + NADH (R00519, EC 1.17.1.9). Catalysed by formate dehydrogenase major subunit: KONIH1_00090, KONIH1_00095; formate dehydrogenase iron-sulfur subunit: KONIH1_00085; formate dehydrogenase subunit gamma: KONIH1_00080.
Glycolaldehyde <=> Glycolate. Glycolaldehyde + NAD+ + H2O <=> Glycolate + NADH + H+ (R01333, EC 1.2.1.21). Catalysed by lactaldehyde dehydrogenase / glycolaldehyde dehydrogenase: KONIH1_13605.
Glycolate <=> Glyoxylate. Glycolate + NADP+ <=> Glyoxylate + NADPH + H+ (R00465, EC 1.1.1.79). Catalysed by glyoxylate/hydroxypyruvate/2-ketogluconate reductase: KONIH1_28090; glyoxylate/hydroxypyruvate reductase: KONIH1_22570, ghrA.
L-Glutamate => L-Glutamine. ATP + L-Glutamate + Ammonia <=> ADP + Orthophosphate + L-Glutamine (R00253, EC 6.3.1.2). Catalysed by glutamine synthetase: glnA (KONIH1_00040).
D-Glycerate <=> 2-Hydroxy-3-oxopropanoate. D-Glycerate + NAD+ <=> 2-Hydroxy-3-oxopropanoate + NADH + H+ (R01745, EC 1.1.1.60). Catalysed by 2-hydroxy-3-oxopropionate reductase: garR (KONIH1_25985).
D-Glycerate <=> 2-Hydroxy-3-oxopropanoate. D-Glycerate + NADP+ <=> 2-Hydroxy-3-oxopropanoate + NADPH + H+ (R01747, EC 1.1.1.60). Catalysed by 2-hydroxy-3-oxopropionate reductase: garR.
D-Glycerate => 2-Phospho-D-glycerate. D-Glycerate + ATP <=> 2-Phospho-D-glycerate + ADP (R08572, EC 2.7.1.165). Catalysed by glycerate 2-kinase: KONIH1_24480, KONIH1_23590, KONIH1_25980.
Acetate => Acetyl-CoA. ATP + Acetate + CoA <=> AMP + Diphosphate + Acetyl-CoA (R00235, EC 6.2.1.1). Catalysed by acetyl-CoA synthetase: KONIH1_02075.
(R,R)-Tartaric acid <=> Oxaloacetate. (R,R)-Tartaric acid <=> Oxaloacetate + H2O (R00339, EC 4.2.1.32). Catalysed by L(+)-tartrate dehydratase alpha subunit: KONIH1_26480; L(+)-tartrate dehydratase beta subunit: KONIH1_26475.
4-Hydroxy-2-oxoglutarate <=> Pyruvate + Glyoxylate (R00470, EC 4.1.3.42). Catalysed by 2-dehydro-3-deoxyphosphogluconate aldolase / (4S)-4-hydroxy-2-oxoglutarate aldolase: KONIH1_18130.
N-Formylderivatives => Formate. N-Formyl-L-glutamate + H2O <=> Formate + L-Glutamate (R00525, EC 3.5.1.68). Catalysed by N-formylglutamate deformylase: KONIH1_05770.
N-Formylderivatives => Formate. 10-Formyltetrahydrofolate + H2O <=> Formate + Tetrahydrofolate (R00944, EC 3.5.1.10). Catalysed by formyltetrahydrofolate deformylase: KONIH1_17100.
Ethylene glycol <=> Glycolaldehyde. Ethylene glycol + NAD+ <=> Glycolaldehyde + NADH + H+ (R01781, EC 1.1.1.77). Catalysed by lactaldehyde reductase: KONIH1_23190.
meso-Tartaric acid <=> 2-Hydroxy-3-oxosuccinate. meso-Tartaric acid + NAD+ <=> 2-Hydroxy-3-oxosuccinate + NADH + H+ (R02545, EC 1.1.1.93). Catalysed by tartrate dehydrogenase/decarboxylase / D-malate dehydrogenase: KONIH1_10905.
(R,R)-Tartaric acid <=> 2-Hydroxy-3-oxosuccinate. (R,R)-Tartaric acid + NAD+ <=> 2-Hydroxy-3-oxosuccinate + NADH + H+ (R06180, EC 1.1.1.93). Catalysed by tartrate dehydrogenase/decarboxylase / D-malate dehydrogenase: KONIH1_10905.

Modules complete in this genome
Glyoxylate cycle (M00012)
Glycine cleavage system (M00621)
